UDP-alpha-D-glucuronate biosynthesis in Cupriavidus basilensis

Class: Nucleotide-sugar biosynthesis. Proteins placed by automatic annotation (unreviewed entries).

Sub-pathway: UDP-alpha-D-glucuronate from UDP-alpha-D-glucose
Step 1 of 1: UDP-glucose 6-dehydrogenase (EC 1.1.1.22). Genes: RR42_m0932 (A0A0C4Y603), RR42_m3223 (A0A0C4YIS0), RR42_s2597 (A0A0C4YQ92)
  UDP-alpha-D-glucose + 2 NAD(+) + H2O = UDP-alpha-D-glucuronate + 2 NADH + 3 H(+) [RHEA:23596]
